Organism: Oryza sativa Japonica Group

Ligands in cell-cell communication lists:
1. Os02g0740700: listed by PlantPhoneDB; from orthologs
2. Q67VB1: listed by PlantPhoneDB; from orthologs

Receptor: Os06g0494100